# Virion - Herpesvirus - Anopheles arabiensis
KEGG pathway aara03266
Organism: Anopheles arabiensis (Eukaryotes > Animals > Insects > Diptera)
Derived from the reference map by orthology, which does not show that the pathway is active here.
Class: Genetic Information Processing > Information processing in viruses

[Genes]
Ide (120902153): insulin-degrading enzyme isoform X1 [K01408; EC 3.4.24.56]
Lerp (120905707): cation-independent mannose-6-phosphate receptor [K06564]
